A KEGG organism pathway
Organism: Nitratireductor thuwali (Prokaryotes > Bacteria > Alphaproteobacteria > Nitratireductor)
The steps and any description are KEGG's general ones. This genome's genes are matched to them by orthology.

Genes:
mraY (NTH_00584): phospho-N-acetylmuramoyl-pentapeptide-transferase [K01000; EC 2.7.8.13]
alr (NTH_03518): alanine racemase [K01775; EC 5.1.1.1]
ddlB (NTH_00578): D-alanine-D-alanine ligase [K01921; EC 6.3.2.4]
murF_1 (NTH_00585): UDP-N-acetylmuramoyl-tripeptide--D-alanyl-D-alanine ligase [K01929; EC 6.3.2.10]
murG (NTH_00581): UDP-N-acetylglucosamine--N-acetylmuramyl-(pentapeptide) pyrophosphoryl-undecaprenol N-acetylglucosamine transferase [K02563; EC 2.4.1.227]

This pathway is Vancomycin resistance - Nitratireductor thuwali.
KEGG pathway ntu01502
Class: Human Diseases > Drug resistance: antimicrobial
